Fe-Mo cofactor biosynthesis in Thermococcus aciditolerans

Class: Cofactor biosynthesis. Proteins placed by automatic annotation (unreviewed entries).

Other members. Genes: FPV09_07130 (A0A5C0SLN9)
